Photosynthesis > photophosphorylation > photosystem II > repair and reassembly cycle > assembly factor (CYP38)
Chenopodium quinoa, MapMan bin assignment (PLAZA 5.0)

Identifier: 1.1.1.4.8
Parent bin: Photosynthesis > photophosphorylation > photosystem II > repair and reassembly cycle

Genes assigned to this bin (2):
- LOC110700316 (peptidyl-prolyl cis-trans isomerase, chloroplastic-like)
- LOC110694824 (peptidyl-prolyl cis-trans isomerase, chloroplastic)
